Pathway: Bacterial chemotaxis - Vibrio campbellii ATCC BAA-1116
KEGG pathway vca02030
Organism: Vibrio campbellii ATCC BAA-1116 (Prokaryotes > Bacteria > other Gammaproteobacteria > Vibrio)
Derived from the reference map by orthology, which does not show that the pathway is active here.
Class: Cellular Processes > Cell motility

Chemotaxis is the process by which cells sense chemical gradients in their environment and then move towards more favorable conditions. In chemotaxis, events at the receptors control autophosphorylation of the CheA histidine kinase, and the phosphohistidine is the substrate for the response regulator CheY, which catalyzes the transfer of the phosphoryl group to a conserved aspartate. The resulting CheY-P can interact with the switch mechanism in the motor. This interaction causes a change in behavior, such as in direction or speed of rotation of flagella.

[Interactions and regulation (reference wiring, genes placed by orthology)]
- M892_15355 [cheA] activates M892_00725 [cheY]/M892_15345 [cheY], M892_15360 [cheB] and M892_06600 [cheV] group (M892_06600 [cheV], M892_16605 [cheV], M892_22300 [cheV], M892_25055 [cheV]) by phosphorylation.
- M892_15360 [cheB] activates and inhibits M892_00080 [mcp] group (M892_00080 [mcp], M892_01325 [mcp], M892_02130 [mcp], M892_03760 [mcp], M892_04405 [mcp], M892_05525 [mcp], M892_08550 [mcp], M892_12015 [mcp], M892_16950 [mcp], M892_20550 [mcp], M892_22125 [mcp], M892_23185 [mcp], M892_24350 [mcp], M892_24440 [mcp], M892_25515 [mcp], M892_25580 [mcp], M892_25750 [mcp], M892_27110 [mcp], M892_27830 [mcp]) and M892_20770 [aer] by demethylation.
- M892_20770 [aer] activates the complex of M892_15370 [cheW]/M892_15375 [cheW] + M892_15355 [cheA].
- M892_00080 [mcp] group activates the complex of M892_15370 [cheW]/M892_15375 [cheW] + M892_15355 [cheA].
- M892_00725 [cheY]/M892_15345 [cheY] acts indirectly on the complex of fliN + M892_15290 [fliM] + fliG.
- M892_06595 [cheR] activates and inhibits M892_00080 [mcp] group and M892_20770 [aer] by methylation.
- M892_15350 [cheZ] inhibits M892_00725 [cheY]/M892_15345 [cheY] by dephosphorylation.
- M892_12570 [cheX] inhibits M892_00725 [cheY]/M892_15345 [cheY] by dephosphorylation.
- fliN inhibits M892_00725 [cheY]/M892_15345 [cheY] by dephosphorylation.
- Maltose activates malE.
- D-Ribose activates M892_21255 [rbsB].

[Genes]
- M892_00080: chemotaxis protein [K03406]
- M892_01325: putative tricarboxylic transport TctA [K03406]
- M892_02130: chemotaxis protein [K03406]
- M892_03760: chemotaxis protein [K03406]
- M892_04405: chemotaxis protein [K03406]
- M892_05525: chemotaxis protein [K03406]
- M892_08550: chemotaxis protein [K03406]
- M892_12015: chemotaxis protein [K03406]
- M892_16950: chemotaxis protein [K03406]
- M892_20550: chemotaxis protein [K03406]
- M892_22125: chemotaxis protein [K03406]
- M892_23185: chemotaxis protein [K03406]
- M892_24350: chemotaxis protein [K03406]
- M892_24440: chemotaxis protein [K03406]
- M892_25515: chemotaxis protein [K03406]
- M892_25580: chemotaxis protein [K03406]
- M892_25750: chemotaxis protein [K03406]
- M892_27110: chemotaxis protein [K03406]
- M892_27830: chemotaxis protein [K03406]
- M892_20770: chemotaxis protein [K03776]
- malE (M892_25225): sugar ABC transporter substrate-binding protein [K10108]
- M892_21255: D-ribose transporter subunit RbsB [K10439]
- M892_15355: chemotaxis protein CheA [K03407; EC 2.7.13.3]
- M892_15370: chemotaxis protein CheW [K03408]
- M892_15375: chemotaxis protein CheW [K03408]
- M892_00725: ScrF protein [K03413]
- M892_15345: chemotaxis protein CheY [K03413]
- M892_15350: chemotaxis protein CheZ [K03414]
- M892_12570: chemotaxis protein X [K03409]
- M892_15360: chemotaxis response regulator CheB [K03412; EC 3.1.1.61, 3.5.1.44]
- M892_06600: chemotaxis protein CheV [K03415]
- M892_16605: chemotaxis protein CheW [K03415]
- M892_22300: chemotaxis protein CheV [K03415]
- M892_25055: chemotaxis protein CheW [K03415]
- M892_06595: chemotaxis methyltransferase CheR [K00575; EC 2.1.1.80]
- fliG (M892_15255): flagellar motor switch protein FliG [K02410]
- fliG (M892_26310): flagellar motor switch protein FliG [K02410]
- M892_15290: flagellar motor switch protein FliM [K02416]
- fliN (M892_15295): flagellar motor switch protein FliN [K02417]
- M892_26340
